Pathway: One carbon pool by folate - Shewanella acanthi
KEGG pathway sach00670
Organism: Shewanella acanthi (Prokaryotes > Bacteria > other Gammaproteobacteria > Shewanella)
Genes are placed on KEGG's reference pathway by orthology. The organism may not use every step.
Only part of this genome's gene assignments is listed here.
Class: Metabolism > Metabolism of cofactors and vitamins

## C1-unit interconversion, prokaryotes (module M00140, partly present)
(1) Tetrahydrofolate <=> 5,10-Methylenetetrahydrofolate. 5,10-Methylenetetrahydrofolate + Glycine + H2O <=> Tetrahydrofolate + L-Serine (R00945, EC 2.1.2.1). Catalysed by glycine hydroxymethyltransferase: K0H61_04605.
(2) 5,10-Methylenetetrahydrofolate <=> 5,10-Methenyltetrahydrofolate. 5,10-Methylenetetrahydrofolate + NADP+ <=> 5,10-Methenyltetrahydrofolate + NADPH (R01220, EC 1.5.1.5). Catalysed by methylenetetrahydrofolate dehydrogenase (NADP+) / methenyltetrahydrofolate cyclohydrolase: folD (K0H61_11320).
(3) 5,10-Methenyltetrahydrofolate <=> 10-Formyltetrahydrofolate. 5,10-Methenyltetrahydrofolate + H2O <=> 10-Formyltetrahydrofolate + H+ (R01655, EC 3.5.4.9). Catalysed by methylenetetrahydrofolate dehydrogenase (NADP+) / methenyltetrahydrofolate cyclohydrolase: folD.
(4) 10-Formyltetrahydrofolate <=> Tetrahydrofolate. Reaction R00943.

## Further reactions
L-Methionine => S-Adenosyl-L-methionine. Orthophosphate + Diphosphate + S-Adenosyl-L-methionine <=> ATP + L-Methionine + H2O (R00177, EC 2.5.1.6). Catalysed by S-adenosylmethionine synthetase: metK (K0H61_14150).
5-Methyltetrahydrofolate <=> Tetrahydrofolate. 5-Methyltetrahydrofolate + L-Homocysteine <=> Tetrahydrofolate + L-Methionine (R00946, EC 2.1.1.13). Catalysed by 5-methyltetrahydrofolate--homocysteine methyltransferase: metH (K0H61_13870).
Tetrahydrofolate <=> 5,10-Methylenetetrahydrofolate. [Protein]-S8-aminomethyldihydrolipoyllysine + Tetrahydrofolate <=> Dihydrolipoylprotein + 5,10-Methylenetetrahydrofolate + Ammonia (R04125, EC 2.1.2.10). Catalysed by glycine cleavage system T protein (aminomethyltransferase): gcvT (K0H61_14820).
5,10-Methylenetetrahydrofolate <=> Dihydrofolate. dUMP + 5,10-Methylenetetrahydrofolate <=> Dihydrofolate + dTMP (R02101, EC 2.1.1.45). Catalysed by thymidylate synthase: thyA (K0H61_12795).
Dihydrofolate <=> Tetrahydrofolate. Tetrahydrofolate + NAD+ <=> Dihydrofolate + NADH + H+ (R00936, EC 1.5.1.3). Catalysed by dihydrofolate reductase: folA (K0H61_13630); dihydromonapterin reductase / dihydrofolate reductase: folM (K0H61_14855).
Dihydrofolate <=> Tetrahydrofolate. Tetrahydrofolate + NADP+ <=> Dihydrofolate + NADPH + H+ (R00939, EC 1.5.1.3). Catalysed by dihydrofolate reductase: folA; dihydromonapterin reductase / dihydrofolate reductase: folM.
5,10-Methylenetetrahydrofolate => 5-Methyltetrahydrofolate. 5-Methyltetrahydrofolate + NAD+ <=> 5,10-Methylenetetrahydrofolate + NADH + H+ (R07168, EC 1.5.1.54). Catalysed by methylenetetrahydrofolate reductase (NADH): metF (K0H61_15275).
5,10-Methenyltetrahydrofolate => Folinic acid. Folinic acid <=> 5,10-Methenyltetrahydrofolate + H2O (R02300, EC 2.1.2.10). Catalysed by glycine cleavage system T protein (aminomethyltransferase): gcvT.
5,10-Methenyltetrahydrofolate => Tetrahydrofolate. 5'-Phosphoribosylglycinamide + 5,10-Methenyltetrahydrofolate + H2O <=> 5'-Phosphoribosyl-N-formylglycinamide + Tetrahydrofolate (R04326, EC 2.1.2.2). Catalysed by phosphoribosylglycinamide formyltransferase 1: purN (K0H61_10770).
10-Formyltetrahydrofolate => Tetrahydrofolate. 10-Formyltetrahydrofolate + H2O <=> Formate + Tetrahydrofolate (R00944, EC 3.5.1.10). Catalysed by formyltetrahydrofolate deformylase: purU (K0H61_11875).
10-Formyltetrahydrofolate <=> Tetrahydrofolate. 10-Formyltetrahydrofolate + 5'-Phosphoribosylglycinamide <=> Tetrahydrofolate + 5'-Phosphoribosyl-N-formylglycinamide (R04325, EC 2.1.2.2). Catalysed by phosphoribosylglycinamide formyltransferase 1: purN.
10-Formyltetrahydrofolate <=> Tetrahydrofolate. 10-Formyltetrahydrofolate + 1-(5'-Phosphoribosyl)-5-amino-4-imidazolecarboxamide <=> Tetrahydrofolate + 1-(5'-Phosphoribosyl)-5-formamido-4-imidazolecarboxamide (R04560, EC 2.1.2.3). Catalysed by phosphoribosylaminoimidazolecarboxamide formyltransferase / IMP cyclohydrolase: purH (K0H61_01690).
Folate => Tetrahydrofolate. Tetrahydrofolate + 2 NAD+ <=> Folate + 2 NADH + 2 H+ (R00937, EC 1.5.1.3). Catalysed by dihydrofolate reductase: folA.
Folate => Tetrahydrofolate. Tetrahydrofolate + 2 NADP+ <=> Folate + 2 NADPH + 2 H+ (R00940, EC 1.5.1.3). Catalysed by dihydrofolate reductase: folA.
Folate <=> Dihydrofolate. Dihydrofolate + NAD+ <=> Folate + NADH + H+ (R02235, EC 1.5.1.3). Catalysed by dihydrofolate reductase: folA.
Folate <=> Dihydrofolate. Dihydrofolate + NADP+ <=> Folate + NADPH + H+ (R02236, EC 1.5.1.3). Catalysed by dihydrofolate reductase: folA.

## Other genes on the map
gcvP (K0H61_14810): aminomethyl-transferring glycine dehydrogenase [K00281; EC 1.4.4.2]
lpdA (K0H61_01630): dihydrolipoyl dehydrogenase [K00382; EC 1.8.1.4]
gcvH (K0H61_14815): glycine cleavage system protein GcvH [K02437]

## Modules complete in this genome
Tetrahydrofolate biosynthesis, GTP => THF (M00126)
Glycine cleavage system (M00621)
